L-methionine biosynthesis via de novo pathway in Alteripontixanthobacter maritimus

Class: Amino-acid biosynthesis. Proteins placed by automatic annotation (unreviewed entries).

Sub-pathway: L-homocysteine from O-succinyl-L-homoserine
Step 1 of 1. Genes: metZ (HME9302_00660, A0A369Q4W1)
  O-succinyl-L-homoserine + hydrogen sulfide = L-homocysteine + succinate [RHEA:27826]

Sub-pathway: L-homoserine from L-aspartate
Step 1 of 3: aspartate kinase (EC 2.7.2.4). Genes: lysC (HME9302_02127, A0A369Q981)
  L-aspartate + ATP = 4-phospho-L-aspartate + ADP [RHEA:23776]
Step 2 of 3: aspartate-semialdehyde dehydrogenase (EC 1.2.1.11). Genes: asd (HME9302_01366, A0A369QA94)
  L-aspartate 4-semialdehyde + phosphate + NADP(+) = 4-phospho-L-aspartate + NADPH + H(+) [RHEA:24284]

Sub-pathway: L-methionine from L-homocysteine (MetH route)
Step 1 of 1: methionine synthase (EC 2.1.1.13). Genes: metH (HME9302_01951, A0A369QB14)
  (6S)-5-methyl-5,6,7,8-tetrahydrofolate + L-homocysteine = (6S)-5,6,7,8-tetrahydrofolate + L-methionine [RHEA:11172]

Sub-pathway: O-acetyl-L-homoserine from L-homoserine
Step 1 of 1: homoserine O-acetyltransferase (EC 2.3.1.31). Genes: metXA (HME9302_00061, A0A369QGB7)
  L-homoserine + acetyl-CoA = O-acetyl-L-homoserine + CoA [RHEA:13701]

Not placed at a step:
Other members. Genes: HME9302_02261 (A0A369Q8K1)
